Coenzyme metabolism > molybdenum cofactor biosynthesis > modification > molybdopterin sulfurase (ABA3)
Chara braunii, MapMan bin assignment (PLAZA 5.0)

Identifier: 7.1.4.1
Parent bin: Coenzyme metabolism > molybdenum cofactor biosynthesis > modification

Genes assigned to this bin (1):
- CBR_g6363
